Pathway: Lysine biosynthesis - Paracoccus marcusii
KEGG pathway pmau00300
Organism: Paracoccus marcusii (Prokaryotes > Bacteria > Alphaproteobacteria > Paracoccus)
The steps and any description are KEGG's general ones. This genome's genes are matched to them by orthology.
Class: Metabolism > Amino acid metabolism

Lysine biosynthesis, succinyl-DAP pathway, aspartate => lysine (module M00016, complete in this genome)
1) L-Aspartate => 4-Phospho-L-aspartate. Reaction R00480. No gene is listed for this step.
2) 4-Phospho-L-aspartate => L-Aspartate 4-semialdehyde. L-Aspartate 4-semialdehyde + Orthophosphate + NADP+ <=> 4-Phospho-L-aspartate + NADPH + H+ (R02291, EC 1.2.1.11). Catalysed by aspartate-semialdehyde dehydrogenase: asd2 (CP157_00125).
3) L-Aspartate 4-semialdehyde => (2S,4S)-4-Hydroxy-2,3,4,5-tetrahydrodipicolinate. L-Aspartate 4-semialdehyde + Pyruvate <=> (2S,4S)-4-Hydroxy-2,3,4,5-tetrahydrodipicolinate + H2O (R10147, EC 4.3.3.7). Catalysed by 4-hydroxy-tetrahydrodipicolinate synthase: dapA_1 (CP157_00996), dapA_2 (CP157_02618).
4) (2S,4S)-4-Hydroxy-2,3,4,5-tetrahydrodipicolinate => 2,3,4,5-Tetrahydrodipicolinate. 2,3,4,5-Tetrahydrodipicolinate + NAD+ + H2O <=> (2S,4S)-4-Hydroxy-2,3,4,5-tetrahydrodipicolinate + NADH + H+ (R04198, EC 1.17.1.8). Catalysed by 4-hydroxy-tetrahydrodipicolinate reductase: dapB (CP157_00116). Alternatively: 2,3,4,5-Tetrahydrodipicolinate + NADP+ + H2O <=> (2S,4S)-4-Hydroxy-2,3,4,5-tetrahydrodipicolinate + NADPH + H+ (R04199, EC 1.17.1.8). Catalysed by 4-hydroxy-tetrahydrodipicolinate reductase: dapB.
5) 2,3,4,5-Tetrahydrodipicolinate => N-Succinyl-2-L-amino-6-oxoheptanedioate. Succinyl-CoA + 2,3,4,5-Tetrahydrodipicolinate + H2O <=> CoA + N-Succinyl-2-L-amino-6-oxoheptanedioate (R04365, EC 2.3.1.117). Catalysed by 2,3,4,5-tetrahydropyridine-2,6-dicarboxylate N-succinyltransferase: dapD (CP157_00207).
6) N-Succinyl-2-L-amino-6-oxoheptanedioate <=> N-Succinyl-LL-2,6-diaminoheptanedioate. N-Succinyl-LL-2,6-diaminoheptanedioate + 2-Oxoglutarate <=> N-Succinyl-2-L-amino-6-oxoheptanedioate + L-Glutamate (R04475, EC 2.6.1.17). Catalysed by acetylornithine/N-succinyldiaminopimelate aminotransferase: aruC (CP157_02494).
7) N-Succinyl-LL-2,6-diaminoheptanedioate => LL-2,6-Diaminoheptanedioate. N-Succinyl-LL-2,6-diaminoheptanedioate + H2O <=> Succinate + LL-2,6-Diaminoheptanedioate (R02734, EC 3.5.1.18). Catalysed by succinyl-diaminopimelate desuccinylase: dapE_2 (CP157_02760).
8) LL-2,6-Diaminoheptanedioate <=> meso-2,6-Diaminoheptanedioate (R02735, EC 5.1.1.7). Catalysed by diaminopimelate epimerase: dapF (CP157_02967).
9) meso-2,6-Diaminoheptanedioate => L-Lysine. meso-2,6-Diaminoheptanedioate <=> L-Lysine + CO2 (R00451, EC 4.1.1.20). Catalysed by diaminopimelate decarboxylase: lysA (CP157_02740).

Further reactions
* N6-(L-1,3-Dicarboxypropyl)-L-lysine <=> L-Lysine. N6-(L-1,3-Dicarboxypropyl)-L-lysine + NAD+ + H2O <=> L-Lysine + 2-Oxoglutarate + NADH + H+ (R00715, EC 1.5.1.7). Catalysed by saccharopine dehydrogenase (NAD+, L-lysine forming): ald2 (CP157_00222).
* meso-2,6-Diaminoheptanedioate => UDP-N-acetylmuramoyl-L-alanyl-gamma-D-glutamyl-meso-2,6-diaminopimelate. ATP + UDP-N-acetylmuramoyl-L-alanyl-D-glutamate + meso-2,6-Diaminoheptanedioate <=> ADP + Orthophosphate + UDP-N-acetylmuramoyl-L-alanyl-gamma-D-glutamyl-meso-2,6-diaminopimelate (R02788, EC 6.3.2.13). Catalysed by UDP-N-acetylmuramoyl-L-alanyl-D-glutamate--2,6-diaminopimelate ligase: murE (CP157_00652).
* UDP-N-acetylmuramoyl-L-alanyl-gamma-D-glutamyl-meso-2,6-diaminopimelate => UDP-N-acetylmuramoyl-L-alanyl-D-glutamyl-6-carboxy-L-lysyl-D-alanyl-D-alanine. ATP + UDP-N-acetylmuramoyl-L-alanyl-gamma-D-glutamyl-meso-2,6-diaminopimelate + D-Alanyl-D-alanine <=> ADP + Orthophosphate + UDP-N-acetylmuramoyl-L-alanyl-D-glutamyl-6-carboxy-L-lysyl-D-alanyl-D-alanine (R04617, EC 6.3.2.10). Catalysed by UDP-N-acetylmuramoyl-tripeptide--D-alanyl-D-alanine ligase: murF (CP157_00653).
* L-Homoserine <=> L-Aspartate 4-semialdehyde. L-Homoserine + NAD+ <=> L-Aspartate 4-semialdehyde + NADH + H+ (R01773, EC 1.1.1.3). Catalysed by homoserine dehydrogenase: hom (CP157_01516).
* L-Homoserine <=> L-Aspartate 4-semialdehyde. L-Homoserine + NADP+ <=> L-Aspartate 4-semialdehyde + NADPH + H+ (R01775, EC 1.1.1.3). Catalysed by homoserine dehydrogenase: hom.

Modules complete in this genome
* Lysine biosynthesis, succinyl-DAP pathway, aspartate => lysine (M00016)
